A KEGG organism pathway
Organism: Deinococcus grandis (Prokaryotes > Bacteria > Deinococcota > Deinococcus)
Derived from the reference map by orthology, which does not show that the pathway is active here.

Genes:
DEGR_08720: long-chain-fatty-acid--CoA ligase [K01897; EC 6.2.1.3]
DEGR_11850: long-chain-fatty-acid--CoA ligase [K01897; EC 6.2.1.3]
DEGR_07700: coenzyme A pyrophosphatase [K17879; EC 3.6.1.77]
nudC (DEGR_14380): NADH pyrophosphatase [K03426; EC 3.6.1.22]
DEGR_15890: aminotransferase class V [K00830; EC 2.6.1.44, 2.6.1.45, 2.6.1.51]
leuB_1 (DEGR_09890): isocitrate dehydrogenase [K00031; EC 1.1.1.42]
DEGR_13710: isocitrate dehydrogenase [NADP] [K00031; EC 1.1.1.42]
katA (DEGR_06400): catalase [K03781; EC 1.11.1.6]
DEGR_03220: hypothetical protein [K04565; EC 1.15.1.1]
sodA (DEGR_14600): superoxide dismutase [Mn] [K04564; EC 1.15.1.1]

This pathway is Peroxisome - Deinococcus grandis.
KEGG pathway dga04146
Class: Cellular Processes > Transport and catabolism

Peroxisomes are essential organelles that play a key role in redox signalling and lipid homeostasis. They contribute to many crucial metabolic processes such as fatty acid oxidation, biosynthesis of ether lipids and free radical detoxification. The biogenesis of peroxisomes starts with the early peroxins PEX3, PEX16 and PEX19 and proceeds via several steps. The import of membrane proteins into peroxisomes needs PEX19 for recognition, targeting and insertion via docking at PEX3. Matrix proteins in the cytosol are recognized by peroxisomal targeting signals (PTS) and transported to the docking complex at the peroxisomal membrane. Peroxisomes' deficiencies lead to severe and often fatal inherited peroxisomal disorders (PD). PDs are usually classified in two groups. The first group is disorders of peroxisome biogenesis which include Zellweger syndrome, and the second group is single peroxisomal enzyme deficiencies.
